Organism: Hyphomicrobium sulfonivorans. Proteins placed by automatic annotation (unreviewed entries).

Other members. Genes: APY04_2107 (A0A120CV19), APY04_0343 (A0A120CY66)

Pathway: osmoregulated periplasmic glucan (OPG) biosynthesis (glycan metabolism) in Hyphomicrobium sulfonivorans.
